Organism: Halococcus thailandensis JCM 13552. Proteins placed by automatic annotation (unreviewed entries).

Member: purine-nucleoside phosphorylase (EC 2.4.2.1). Genes: C451_07602 (M0N976)
  a purine D-ribonucleoside + phosphate = a purine nucleobase + alpha-D-ribose 1-phosphate [RHEA:19805]

Pathway: purine nucleoside salvage (purine metabolism) in Halococcus thailandensis JCM 13552.
